Valine, leucine and isoleucine biosynthesis in beta proteobacterium CB
Subsystem of Path2Models BMID000000142292, a genome-scale metabolic model of beta proteobacterium CB. It holds 24 reactions and 13 genes.
The model assigns no subsystems; reactions are grouped by the KEGG pathway of their KEGG reaction, so a group may be only a fragment of its pathway. Arrows are two-way because the pipeline did not curate directions.

1. R03898, EC 4.2.1.35
   H2O + citraconate(2-) <-> D-erythro-3-methylmalate(2-)  (intracellular)
   Genes: D521_1004 or D521_1006

2. (2R,3S)-3-methylmalate:NAD+ oxidoreductase, EC 1.1.1.85, 1.1.1.n5
   NADH(2-) + CO(2) + 2-oxobutanoate <-> D-erythro-3-methylmalate(2-) + NAD(+)  (intracellular)
   Genes: D521_1003

3. 3-Isopropylmalate:NAD+ oxidoreductase, EC 1.1.1.85
   H(+) + NADH(2-) + (2S)-2-isopropyl-3-oxosuccinate(2-) <-> NAD(+) + (2R,3S)-3-isopropylmalate(2-)  (intracellular)
   Genes: D521_1003

4. 3-Isopropylmalate hydro-lyase, EC 4.2.1.33
   (2R,3S)-3-isopropylmalate(2-) <-> 2-isopropylmaleate(2-) + H2O  (intracellular)
   Genes: D521_1004 or D521_1006

5. 2-Isopropylmalate hydro-lyase, EC 4.2.1.33
   (2S)-2-isopropylmalate(2-) <-> 2-isopropylmaleate(2-) + H2O  (intracellular)
   Genes: D521_1004 or D521_1006

6. L-leucine:NAD+ oxidoreductase (deaminating), EC 1.4.1.9
   H(+) + NADH(2-) + NH4(+) + 4-methyl-2-oxopentanoate <-> L-leucine zwitterion + H2O + NAD(+)  (intracellular)
   Genes: D521_1813

7. L-Leucine:2-oxoglutarate aminotransferase, EC 2.6.1.42, 2.6.1.6, 2.6.1.67
   4-methyl-2-oxopentanoate + L-glutamate <-> L-leucine zwitterion + 2-oxoglutarate  (intracellular)
   Genes: D521_1813

8. L-Valine:2-oxoglutarate aminotransferase, EC 2.6.1.42, 2.6.1.6
   3-methyl-2-oxobutanoate + L-glutamate <-> L-valine zwitterion + 2-oxoglutarate  (intracellular)
   Genes: D521_1813 or D521_1385

9. L-Isoleucine:2-oxoglutarate aminotransferase, EC 2.6.1.42, 2.6.1.67
   2-oxoglutarate + L-isoleucine zwitterion <-> (S)-3-methyl-2-oxovalerate + L-glutamate  (intracellular)
   Genes: D521_1813

10. (R)-2,3-Dihydroxy-3-methylpentanoate hydro-lyase, EC 4.2.1.9
   H2O + (S)-3-methyl-2-oxovalerate <-> (2R,3R)-2,3-dihydroxy-3-methylpentanoate  (intracellular)
   Genes: D521_0544 or D521_1488

11. (R)-2,3-Dihydroxy-3-methylpentanoate:NADP+ oxidoreductase (isomerizing), EC 1.1.1.86
   H(+) + (R)-3-hydroxy-3-methyl-2-oxopentanoate + NADPH <-> (2R,3R)-2,3-dihydroxy-3-methylpentanoate + NADP(+)  (intracellular)
   Genes: D521_0735

12. (R)-2,3-Dihydroxy-3-methylbutanoate:NADP+ oxidoreductase (isomerizing), EC 1.1.1.86
   H(+) + 3-hydroxy-3-methyl-2-oxobutanoate + NADPH <-> NADP(+) + 2,3-dihydroxy-3-methylbutanoate  (intracellular)
   Genes: D521_0735

13. 2,3-Dihydroxy-3-methylbutanoate hydro-lyase, EC 4.2.1.9
   2,3-dihydroxy-3-methylbutanoate <-> H2O + 3-methyl-2-oxobutanoate  (intracellular)
   Genes: D521_0544 or D521_1488

14. acetyl-CoA:3-methyl-2-oxobutanoate C-acetyltransferase (thioester-hydrolysing, carboxymethyl-forming), EC 2.3.3.13, 4.1.3.12
   H2O + acetyl-CoA(4-) + 3-methyl-2-oxobutanoate <-> H(+) + CoA + (2S)-2-isopropylmalate(2-)  (intracellular)
   Genes: D521_0738

15. L-Valine:pyruvate aminotransferase, EC 2.6.1.66
   3-methyl-2-oxobutanoate + L-alanine zwitterion <-> L-valine zwitterion + pyruvate  (intracellular)
   Genes: D521_1385 or D521_1813

16. pyruvate:2-oxobutanoate acetaldehydetransferase (decarboxylating), EC 2.2.1.6, 4.1.3.18
   H(+) + 2-oxobutanoate + pyruvate <-> (S)-2-hydroxy-2-ethyl-3-oxobutanoate + CO(2)  (intracellular)
   Genes: D521_0323 or D521_0733 or D521_0734

17. (S)-2-Aceto-2-hydroxybutanoate:NADP+ oxidoreductase (isomerizing), EC 1.1.1.86, 5.4.99.3
   (S)-2-hydroxy-2-ethyl-3-oxobutanoate <-> (R)-3-hydroxy-3-methyl-2-oxopentanoate  (intracellular)
   Genes: D521_0735

18. pyruvate:pyruvate acetaldehydetransferase (decarboxylating), EC 2.2.1.6, 4.1.3.18
   H(+) + 2 pyruvate <-> CO(2) + 2-acetyllactate  (intracellular)
   Genes: D521_0323 or D521_0733 or D521_0734

19. 2-Acetolactate methylmutase, EC 1.1.1.86, 5.4.99.3
   3-hydroxy-3-methyl-2-oxobutanoate <-> 2-acetyllactate  (intracellular)
   Genes: D521_0735

20. R01652, EC 1.1.1.85
   H(+) + (2S)-2-isopropyl-3-oxosuccinate(2-) <-> CO(2) + 4-methyl-2-oxopentanoate  (intracellular)
   Genes: D521_1003

21. L-Valine:NAD+ oxidoreductase(deaminating), EC 1.4.1.23, 1.4.1.9
   H(+) + NADH(2-) + NH4(+) + 3-methyl-2-oxobutanoate <-> L-valine zwitterion + H2O + NAD(+)  (intracellular)
   Genes: D521_1385 or D521_1813

22. L-Isoleucine:NAD+ oxidoreductase(deaminating), EC 1.4.1.9
   H2O + L-isoleucine zwitterion + NAD(+) <-> H(+) + NADH(2-) + NH4(+) + (S)-3-methyl-2-oxovalerate  (intracellular)
   Genes: D521_1813

23. L-threonine ammonia-lyase (2-oxobutanoate-forming), EC 4.3.1.19
   NH4(+) + 2-oxobutanoate <-> L-threonine zwitterion  (intracellular)
   Genes: D521_1895

24. (R)-2-Methylmalate hydro-lyase, EC 4.2.1.35
   H2O + citraconate(2-) <-> D-citramalate(2-)  (intracellular)
   Genes: D521_1004 or D521_1006

Genes: D521_1895, D521_1813, D521_1385, D521_1004, D521_1006, D521_1003, D521_0735, D521_0738, D521_0544, D521_1488, D521_0323, D521_0733, D521_0734